L-phenylalanine biosynthesis in Cryobacterium algoritolerans

Class: Amino-acid biosynthesis. Proteins placed by automatic annotation (unreviewed entries).

Sub-pathway: phenylpyruvate from prephenate
Step 1 of 1: prephenate dehydratase (EC 4.2.1.51). Genes: pheA (E3O19_16500, A0A4R8WHX5)
  prephenate + H(+) = 3-phenylpyruvate + CO2 + H2O [RHEA:21648]
